AGORA2 Staphylococcus intermedius NCTC 11048: genome-scale metabolic model of Staphylococcus intermedius NCTC 11048 (version 2.01)
AGORA2 reconstructs the metabolism of human-associated microbes: drafts from KBase/ModelSEED refined with the DEMETER pipeline (Heinken et al. 2023, PMID 36658342).

The model has 1324 reactions, 1140 metabolites and 750 genes. Metabolites by compartment: cytosol 985, extracellular space 155.

Subsystems (reactions, genes):
- Exchange/demand reaction: 168, 112
- Transport, extracellular: 162, 111
- Glycerophospholipid metabolism: 159, 23
- Fatty acid synthesis: 111, 8
- Cell wall biosynthesis: 80, 35
- Nucleotide interconversion: 60, 27
- Valine, leucine, and isoleucine metabolism: 34, 22
- Glycolysis/gluconeogenesis: 33, 30
- Pyrimidine synthesis: 23, 15
- Folate metabolism: 21, 16
- Glycine, serine, alanine, and threonine metabolism: 21, 23
- Citric acid cycle: 20, 16
- Pyruvate metabolism: 20, 25
- Ubiquinone and other terpenoid-quinone biosynthesis: 20, 7
- Pentose phosphate pathway: 19, 15
- Arginine and proline metabolism: 18, 22
- Methionine and cysteine metabolism: 18, 19
- Peptide metabolism: 18, 3
- Histidine metabolism: 15, 17
- Aminosugar metabolism: 14, 17
- Terpenoid backbone biosynthesis: 14, 9
- Purine catabolism: 13, 11
- Vitamin B2 metabolism: 12, 11
- Reactions with no subsystem: 12, 22
- Purine synthesis: 11, 12
- Pyrimidine catabolism: 11, 6
- Glyoxylate and dicarboxylate metabolism: 11, 11
- CoA synthesis: 10, 11
- Phenylalanine metabolism: 10, 10
- Heme synthesis: 10, 10
- NAD metabolism: 10, 7
- Tryptophan metabolism: 9, 9
- Fatty acid oxidation: 9, 7
- Vitamin B12 metabolism: 9, 2
- Fructose and mannose metabolism: 9, 7
- Thiamine metabolism: 9, 9
- Galactose metabolism: 8, 10
- Drug metabolism: 7, 4
- Lysine metabolism: 7, 9
- Alanine and aspartate metabolism: 7, 8
- Glutamate metabolism: 7, 7
- Starch and sucrose metabolism: 6, 5
- Propanoate metabolism: 5, 6
- Unassigned: 5, 4
- Beta-alanine metabolism: 4, 3
- Butanoate metabolism: 4, 6
- Urea cycle: 4, 4
- Nucleotide salvage pathway: 4, 4
- Cholesterol metabolism: 4, 4
- Bile acid metabolism: 4, 1
- Tyrosine metabolism: 4, 6
- Vitamin B6 metabolism: 3, 4
- Pentose and glucuronate interconversions: 3, 3
- Tetrahydrobiopterin metabolism: 3, 4
- Naphthalene degradation: 3, 1
- Inositol phosphate metabolism: 3, 1
- ROS detoxification: 3, 7
- Polycyclic aromatic hydrocarbon degradation: 2, 1
- Aminobenzoate degradation: 2, 2
- Methane metabolism: 2, 2
- Glutathione metabolism: 2, 3
- Biotin metabolism: 2, 4
- tRNA Charging: 2, 2
- Nitrogen metabolism: 2, 1
- Benzoate degradation: 1, 1
- Heparan sulfate degradation: 1, 1
- Miscellaneous: 1, 1
- Biosynthesis of siderophore group nonribosomal peptides: 1, 2
- Squalene and cholesterol synthesis: 1, 1
- Oxidative phosphorylation: 1, 1
- Lipoate metabolism: 1, 1
- Others: 1, 1
- Sulfur metabolism: 1, 3